Receptor: SIRPB1
Organism: Bos taurus

Ligands in cell-cell communication lists:
1. SFTPD (Pulmonary surfactant-associated protein D): listed by ConnectomeDB2025; inferred from the human pair; PMID 22511785